Redox homeostasis > enzymatic reactive oxygen scavenging > superoxide dismutase activities > manganese superoxide dismutase (MSD)
Punica granatum, MapMan bin assignment (PLAZA 5.0)

Identifier: 10.2.1.2
Parent bin: Redox homeostasis > enzymatic reactive oxygen scavenging > superoxide dismutase activities

Genes assigned to this bin (3):
- PGR044G0674
- PGR044G2534
- PGR142G2939
